Citrate cycle (TCA cycle) - Ehrlichia japonica
KEGG pathway ehh00020
Organism: Ehrlichia japonica (Prokaryotes > Bacteria > Alphaproteobacteria > Ehrlichia)
Derived from the reference map by orthology, which does not show that the pathway is active here.
Class: Metabolism > Carbohydrate metabolism

The citrate cycle (TCA cycle, Krebs cycle) is an important aerobic pathway for the final steps of the oxidation of carbohydrates and fatty acids. The cycle starts with acetyl-CoA, the activated form of acetate, derived from glycolysis and pyruvate oxidation for carbohydrates and from beta oxidation of fatty acids. The two-carbon acetyl group in acetyl-CoA is transferred to the four-carbon compound of oxaloacetate to form the six-carbon compound of citrate. In a series of reactions two carbons in citrate are oxidized to CO2 and the reaction pathway supplies NADH for use in the oxidative phosphorylation and other metabolic processes. The pathway also supplies important precursor metabolites including 2-oxoglutarate. At the end of the cycle the remaining four-carbon part is transformed back to oxaloacetate. According to the genome sequence data, many organisms seem to lack genes for the full cycle, but contain genes for specific segments.

Citrate cycle (TCA cycle, Krebs cycle) (module M00009, complete in this genome)
Step 1: Acetyl-CoA + Oxaloacetate <=> Citrate. Citrate + CoA <=> Acetyl-CoA + H2O + Oxaloacetate (R00351, EC 2.3.3.1). Catalysed by citrate synthase: gltA (EHF_0939).
Step 2: Citrate <=> Isocitrate. Citrate <=> cis-Aconitate + H2O (R01325, EC 4.2.1.3). Catalysed by aconitate hydratase A / 2-methylisocitrate dehydratase: acnA (EHF_0145). Then: Isocitrate <=> cis-Aconitate + H2O (R01900, EC 4.2.1.3). Catalysed by aconitate hydratase A / 2-methylisocitrate dehydratase: acnA. Alternatively: Citrate <=> Isocitrate (R01324, EC 4.2.1.3). Catalysed by aconitate hydratase A / 2-methylisocitrate dehydratase: acnA.
Step 3: Isocitrate => 2-Oxoglutarate. Isocitrate + NADP+ <=> Oxalosuccinate + NADPH + H+ (R01899, EC 1.1.1.42). Catalysed by isocitrate dehydrogenase: icd (EHF_0073). Then: Oxalosuccinate <=> 2-Oxoglutarate + CO2 (R00268, EC 1.1.1.42). Catalysed by isocitrate dehydrogenase: icd. Alternatively: Isocitrate + NADP+ <=> 2-Oxoglutarate + CO2 + NADPH + H+ (R00267, EC 1.1.1.42). Catalysed by isocitrate dehydrogenase: icd.
Step 4: 2-Oxoglutarate + Enzyme N6-(lipoyl)lysine => [Dihydrolipoyllysine-residue succinyltransferase] S-succinyldihydrolipoyllysine. 2-Oxoglutarate + Thiamin diphosphate <=> 3-Carboxy-1-hydroxypropyl-ThPP + CO2 (R00621, EC 1.2.4.2). Catalysed by 2-oxoglutarate dehydrogenase E1 component: sucA (EHF_0730). Then: 3-Carboxy-1-hydroxypropyl-ThPP + Enzyme N6-(lipoyl)lysine <=> [Dihydrolipoyllysine-residue succinyltransferase] S-succinyldihydrolipoyllysine + Thiamin diphosphate (R03316, EC 1.2.4.2). Catalysed by 2-oxoglutarate dehydrogenase E1 component: sucA. Alternatively: 2-Oxoglutarate + Enzyme N6-(lipoyl)lysine <=> [Dihydrolipoyllysine-residue succinyltransferase] S-succinyldihydrolipoyllysine + CO2 (R01700, EC 1.2.4.2). Catalysed by 2-oxoglutarate dehydrogenase E1 component: sucA.
Step 5: [Dihydrolipoyllysine-residue succinyltransferase] S-succinyldihydrolipoyllysine <=> Succinyl-CoA + Enzyme N6-(dihydrolipoyl)lysine. Succinyl-CoA + Enzyme N6-(dihydrolipoyl)lysine <=> CoA + [Dihydrolipoyllysine-residue succinyltransferase] S-succinyldihydrolipoyllysine (R02570, EC 2.3.1.61). Catalysed by 2-oxoglutarate dehydrogenase E2 component (dihydrolipoamide succinyltransferase): sucB (EHF_0117).
Step 6: Enzyme N6-(dihydrolipoyl)lysine <=> Enzyme N6-(lipoyl)lysine. Enzyme N6-(dihydrolipoyl)lysine + NAD+ <=> Enzyme N6-(lipoyl)lysine + NADH + H+ (R07618, EC 1.8.1.4). Catalysed by dihydrolipoyl dehydrogenase: EHF_0453, EHF_0860.
Step 7: Succinyl-CoA <=> Succinate. ATP + Succinate + CoA <=> ADP + Orthophosphate + Succinyl-CoA (R00405, EC 6.2.1.5). Catalysed by succinyl-CoA synthetase alpha subunit: EHF_0850; succinyl-CoA synthetase beta subunit: sucC (EHF_0849).
Step 8: Succinate <=> Fumarate. Quinone + Succinate <=> Hydroquinone + Fumarate (R02164, EC 1.3.5.1). Catalysed by succinate dehydrogenase flavoprotein subunit: sdhA (EHF_0271); succinate dehydrogenase iron-sulfur subunit: EHF_0272; succinate dehydrogenase cytochrome b subunit: sdhC (EHF_0803); succinate dehydrogenase membrane anchor subunit: sdhD (EHF_0802).
Step 9: Fumarate <=> (S)-Malate. (S)-Malate <=> Fumarate + H2O (R01082, EC 4.2.1.2). Catalysed by fumarate hydratase, class II: fumC (EHF_0328).
Step 10: (S)-Malate <=> Oxaloacetate. (S)-Malate + NAD+ <=> Oxaloacetate + NADH + H+ (R00342, EC 1.1.1.37). Catalysed by malate dehydrogenase: mdh (EHF_0570).

Pyruvate oxidation, pyruvate => acetyl-CoA (module M00307, complete in this genome)
Step 1: Pyruvate + Thiamin diphosphate => 2-(alpha-Hydroxyethyl)thiamine diphosphate. Pyruvate + Thiamin diphosphate <=> 2-(alpha-Hydroxyethyl)thiamine diphosphate + CO2 (R00014, EC 1.2.4.1). Catalysed by pyruvate dehydrogenase E1 component subunit alpha: pdhA (EHF_0194); pyruvate dehydrogenase E1 component subunit beta: EHF_0914.
Step 2: 2-(alpha-Hydroxyethyl)thiamine diphosphate + Enzyme N6-(lipoyl)lysine <=> [Dihydrolipoyllysine-residue acetyltransferase] S-acetyldihydrolipoyllysine + Thiamin diphosphate (R03270, EC 1.2.4.1). Catalysed by pyruvate dehydrogenase E1 component subunit alpha: pdhA; pyruvate dehydrogenase E1 component subunit beta: EHF_0914.
Step 3: [Dihydrolipoyllysine-residue acetyltransferase] S-acetyldihydrolipoyllysine <=> Acetyl-CoA + Enzyme N6-(dihydrolipoyl)lysine. Acetyl-CoA + Enzyme N6-(dihydrolipoyl)lysine <=> CoA + [Dihydrolipoyllysine-residue acetyltransferase] S-acetyldihydrolipoyllysine (R02569, EC 2.3.1.12). Catalysed by pyruvate dehydrogenase E2 component (dihydrolipoyllysine-residue acetyltransferase): EHF_0947.
Alternative to steps 1-3: Pyruvate => Acetyl-CoA. Pyruvate + CoA + NAD+ <=> Acetyl-CoA + CO2 + NADH + H+ (R00209, EC 1.2.1.104). Catalysed by pyruvate dehydrogenase E1 component subunit alpha: pdhA; pyruvate dehydrogenase E1 component subunit beta: EHF_0914; dihydrolipoyl dehydrogenase: EHF_0453, EHF_0860; pyruvate dehydrogenase E2 component (dihydrolipoyllysine-residue acetyltransferase): EHF_0947.
Step 4: Enzyme N6-(dihydrolipoyl)lysine <=> Enzyme N6-(lipoyl)lysine. Reaction R07618 (EHF_0453, EHF_0860), as in step 6 of module M00009.

Compounds on the reference map, across all species
Pyruvate; Acetyl-CoA; 2-Oxoglutarate; Oxaloacetate; Succinate; Thiamin diphosphate; Phosphoenolpyruvate; Succinyl-CoA; Fumarate; (S)-Malate; Citrate; Isocitrate; cis-Aconitate; 2-(alpha-Hydroxyethyl)thiamine diphosphate; Oxalosuccinate; 3-Carboxy-1-hydroxypropyl-ThPP; Enzyme N6-(lipoyl)lysine; Enzyme N6-(dihydrolipoyl)lysine; [Dihydrolipoyllysine-residue succinyltransferase] S-succinyldihydrolipoyllysine; [Dihydrolipoyllysine-residue acetyltransferase] S-acetyldihydrolipoyllysine

Modules complete in this genome
Citrate cycle, first carbon oxidation, oxaloacetate => 2-oxoglutarate (M00010)
Citrate cycle, second carbon oxidation, 2-oxoglutarate => oxaloacetate (M00011)
Citrate cycle (TCA cycle, Krebs cycle) (M00009)
Pyruvate oxidation, pyruvate => acetyl-CoA (M00307)

Related pathways
Glycolysis / Gluconeogenesis; Fatty acid biosynthesis; Fatty acid degradation; Oxidative phosphorylation; Arginine biosynthesis; Alanine, aspartate and glutamate metabolism; Valine, leucine and isoleucine degradation; D-Amino acid metabolism; Glyoxylate and dicarboxylate metabolism
